Pathway: Autophagy - animal - Neodiprion lecontei (redheaded pine sawfly)
KEGG pathway nlo04140
Organism: Neodiprion lecontei (redheaded pine sawfly) (Eukaryotes > Animals > Insects > Hymenoptera)
Genes are placed on KEGG's reference pathway by orthology. The organism may not use every step.
Class: Cellular Processes > Transport and catabolism

Autophagy (or macroautophagy) is a cellular catabolic pathway involving in protein degradation, organelle turnover, and non-selective breakdown of cytoplasmic components, which is evolutionarily conserved among eukaryotes and exquisitely regulated. This progress initiates with production of the autophagosome, a double-membrane intracellular structure of reticular origin that engulfs cytoplasmic contents and ultimately fuses with lysosomes for cargo degradation. Autophagy is regulated in response to extra- or intracellular stress and signals such as starvation, growth factor deprivation and ER stress. Constitutive level of autophagy plays an important role in cellular homeostasis and maintains quality control of essential cellular components.

[Interactions and regulation (reference wiring, genes placed by orthology)]
Ilp3 indirectly activates Ras85D/Ras64B/107220365 [MRAS].
Ras85D/Ras64B/107220365 [MRAS] indirectly activates Pdk1.
Pdk1 activates Akt by phosphorylation.
Akt inhibits gig by phosphorylation.
gig inhibits Rheb.
Rheb activates the complex of raptor + Tor + Lst8.
The complex of raptor + Tor + Lst8 activates Tap42 and S6k.
The complex of raptor + Tor + Lst8 inhibits Atg1 and Atg13 by phosphorylation.
Tap42 activates mts.
mts inhibits Atg1 by dephosphorylation.
Atg1 activates Atg2, Atg13, Atg6 and 124292812 [AMBRA1] by phosphorylation.
Atg1 activates Atg14.
Atg1 binds Atg101.
Atg13 activates Atg9, Atg14 and 107226099 [VMP1].
Atg13 binds Atg101.
107226099 [VMP1] activates Atg6.
Atg6 activates 107225282 [NRBF2] and Pi3K59F.
107225282 [NRBF2] activates Pi3K59F.
Pi3K59F activates 1-Phosphatidyl-D-myo-inositol by phosphorylation.
Atg14 activates 107225282 [NRBF2].
Atg14 binds Atg6.
Atg2 binds Atg18a/107221803 [WDR45]/107222712 [WDR45].
Atg18a/107221803 [WDR45]/107222712 [WDR45] activates Atg16.
124292812 [AMBRA1] activates Atg6 by phosphorylation.
124292812 [AMBRA1] activates Traf6.
Traf6 activates Atg1 by ubiquitination.
Pi3K92E/Pi3K21B activates Phosphatidylinositol-3,4,5-trisphosphate by phosphorylation.
Phosphatidylinositol-3,4,5-trisphosphate activates Pdk1.
Pten inhibits Phosphatidylinositol-3,4,5-trisphosphate by dephosphorylation.
Dsor1 activates rl by phosphorylation.
rl activates gig by phosphorylation.
Rab8/Rab39 binds GDP.
Rab8/Rab39 binds GTP.
Rab8/Rab39 activates ref(2)P.
BNIP3 inhibits Rheb.
The complex of RagA-B + RagC-D activates the complex of raptor + Tor + Lst8.
Lst8 binds Tor.
Lkb1 activates AMPKalpha by phosphorylation.
AMPKalpha activates gig by phosphorylation.
AMPKalpha inhibits raptor by phosphorylation.
raptor binds Tor.
107224728 [CAMKK2] activates AMPKalpha by phosphorylation.
Tak1 activates AMPKalpha by phosphorylation.
Pka-C1/107220864 [PKA] inhibits AMPKalpha, Atg1, Atg13 and Atg8a/107226858 [MAP1LC] by phosphorylation.
Itpr inhibits Atg6.
TP53INP activates 107226099 [VMP1] and Atg8a/107226858 [MAP1LC].
Syx17 activates Atg14.
EndoB activates Atg9.
Ire1 indirectly activates bsk.
Gcn2 activates eIF2alpha by phosphorylation.
107221036 [HMGB1] activates Atg6.
Vps15 activates Pi3K59F.
EDTP inhibits 1-Phosphatidyl-1D-myo-inositol 3-phosphate by dephosphorylation.
1-Phosphatidyl-1D-myo-inositol 3-phosphate activates Atg18a/107221803 [WDR45]/107222712 [WDR45] and 107217009 [ZFYVE1].
Atg7 activates Atg12 and Atg8a/107226858 [MAP1LC].
Atg12 binds Atg5.
Atg10 activates Atg12.
Atg16 binds the complex of Atg5 + Atg12.
The complex of Atg12 + Atg5 + Atg16 activates Atg3.
The complex of Atg12 + Atg5 + Atg16 indirectly activates Atg8a/107226858 [MAP1LC].
Atg3 activates Atg8a/107226858 [MAP1LC].
Atg4a/Atg4b activates Atg8a/107226858 [MAP1LC].
Phosphatidylethanolamine binds Atg8a/107226858 [MAP1LC].
Atg8a/107226858 [MAP1LC] binds ref(2)P/bchs.
ref(2)P/bchs binds RpL40/RpS27A/Ubi-p63E.
Syx17 binds Snap29.
Ykt6 binds Snap29.
Snap29 binds Syx7.
Atg8a/107226858 [MAP1LC] binds Epg5, Plekhm1, Vps11 group (Vps11, Vps16A, dor, car, Vps39, lt), Bruce and Grasp65.
Epg5 binds Rab7.
Grasp65 binds Lamp1.
Vps11 group binds Rab7.
Plekhm1 binds Rab7.

[Genes]
Ilp3 (107218527): LIRP isoform X1 [K04526]
Pi3K92E (107221715): phosphatidylinositol 4,5-bisphosphate 3-kinase catalytic subunit delta isoform [K00922; EC 2.7.1.153]
Pi3K21B (107219243): phosphatidylinositol 3-kinase regulatory subunit alpha isoform X1 [K02649]
Pdk1 (107223053): 3-phosphoinositide-dependent protein kinase 1 isoform X3 [K06276; EC 2.7.11.1]
Akt (107220065): RAC serine/threonine-protein kinase [K04456; EC 2.7.11.1]
Pten (107220402): phosphatidylinositol 3,4,5-trisphosphate 3-phosphatase and dual-specificity protein phosphatase PTEN isoform X1 [K01110; EC 3.1.3.16, 3.1.3.48, 3.1.3.67]
Ras85D (107220227): ras-like protein 1 [K07827]
107220365: ras-related protein M-Ras [K07831]
Ras64B (107220511): ras-like protein 2 [K07830]
Dsor1 (107221664): dual specificity mitogen-activated protein kinase kinase dSOR1 [K04368; EC 2.7.12.2]
rl (107224762): mitogen-activated protein kinase 1 isoform X1 [K04371; EC 2.7.11.24]
gig (107223213): tuberin isoform X1 [K07207]
BNIP3 (107220049): BCL2/adenovirus E1B 19 kDa protein-interacting protein 3 isoform X1 [K15464]
Rheb (107217053): GTP-binding protein Rheb homolog isoform X1 [K07208]
raptor (107222115): regulatory-associated protein of mTOR isoform X1 [K07204]
Tor (107221757): serine/threonine-protein kinase mTOR [K07203; EC 2.7.11.1]
Lst8 (107223816): target of rapamycin complex subunit lst8 isoform X1 [K08266]
S6k (107228033): ribosomal protein S6 kinase beta-1 [K04688; EC 2.7.11.1]
Tap42 (107227291): immunoglobulin-binding protein 1b isoform X1 [K17606]
mts (107217507): serine/threonine-protein phosphatase 2A catalytic subunit beta isoform [K04382; EC 3.1.3.16]
Atg1 (107217137): serine/threonine-protein kinase unc-51 isoform X1 [K08269; EC 2.7.11.1]
Atg13 (107220158): autophagy-related protein 13 homolog isoform X1 [K08331]
Atg101 (107219256): autophagy-related protein 101 [K19730]
Atg2 (107216876): autophagy-related protein 2 homolog B [K17906]
Atg18a (107219178): WD repeat domain phosphoinositide-interacting protein 2 isoform X1 [K17908]
107221803: WD repeat domain phosphoinositide-interacting protein 3 isoform X1 [K22991]
107222712: WD repeat domain phosphoinositide-interacting protein 4 [K22991]
Atg9 (107219688): autophagy-related protein 9A isoform X1 [K17907]
Rab8 (107216501): ras-related protein Rab-8A isoform X1 [K07901]
Rab39 (107219070): ras-related protein Rab-39B [K07925]
ref(2)P (107218948): sequestosome-1 [K14381]
IKKepsilon (107225911): inhibitor of nuclear factor kappa-B kinase subunit epsilon [K05410; EC 2.7.11.10]
Rab1 (107219488): ras-related protein Rab-1A isoform X2 [K07874]
RagA-B (107217372): ras-related GTP-binding protein A [K16185]
RagC-D (107223377): ras-related GTP-binding protein C [K16186]
Lkb1 (107221780): serine/threonine-protein kinase STK11 isoform X1 [K07298; EC 2.7.11.1]
AMPKalpha (107221689): 5'-AMP-activated protein kinase catalytic subunit alpha-2 isoform X1 [K07198; EC 2.7.11.31]
107220864: cAMP-dependent protein kinase catalytic subunit beta-like [K04345; EC 2.7.11.11]
Pka-C1 (107224070): cAMP-dependent protein kinase catalytic subunit 1 [K04345; EC 2.7.11.11]
bsk (107225375): stress-activated protein kinase JNK isoform X1 [K04440; EC 2.7.11.24]
Atg6 (107223218): beclin-1-like protein isoform X1 [K08334]
107225282: nuclear receptor-binding factor 2 [K21246]
Vps15 (107217742): phosphoinositide 3-kinase regulatory subunit 4 isoform X1 [K08333; EC 2.7.11.1]
Pi3K59F (107222989): phosphatidylinositol 3-kinase catalytic subunit type 3 [K00914; EC 2.7.1.137]
Atg14 (107225260): beclin 1-associated autophagy-related key regulator [K17889]
124292812: probable serine/threonine-protein kinase DDB_G0282963 isoform X1 [K17985]
Traf6 (107222633): TNF receptor-associated factor 6 isoform X2 [K03175; EC 2.3.2.27]
TP53INP (107225559): tumor protein p53-inducible nuclear protein 2 isoform X1 [K21247]
107226099: vacuole membrane protein 1 isoform X1 [K21248]
Syx17 (107224224): syntaxin-17 [K08491]
EndoB (107227931): endophilin-B1 isoform X1 [K11248]
107224728: serine/threonine-protein kinase STE20 isoform X2 [K07359; EC 2.7.11.17]
Tak1 (107224970): mitogen-activated protein kinase kinase kinase 7 isoform X1 [K04427; EC 2.7.11.25]
Ire1 (107224607): serine/threonine-protein kinase/endoribonuclease IRE1 isoform X1 [K08852; EC 2.7.11.1, 3.1.26.-]
Itpr (107228096): inositol 1,4,5-trisphosphate receptor isoform X1 [K04958]
107221036: high mobility group protein DSP1 isoform X1 [K10802]
Gcn2 (107219485): eIF-2-alpha kinase GCN2 [K16196; EC 2.7.11.1]
eIF2alpha (107224013): eukaryotic translation initiation factor 2 subunit 1 [K03237]
EDTP (107226864): myotubularin-related protein 14 isoform X1 [K18086; EC 3.1.3.64, 3.1.3.95]
107217009: zinc finger FYVE domain-containing protein 1 isoform X1 [K17603]
Atg12 (107223518): autophagy protein 12-like [K08336]
Atg5 (107220169): autophagy protein 5 [K08339]
Atg16 (107218160): autophagy-related protein 16-1 isoform X1 [K17890]
Atg7 (107216644): ubiquitin-like modifier-activating enzyme ATG7 [K08337]
Atg10 (107217597): uncharacterized protein LOC107217597 [K17888]
Atg3 (107222233): ubiquitin-like-conjugating enzyme ATG3 [K08343]
Atg8a (107224005): gamma-aminobutyric acid receptor-associated protein [K08341]
107226858: microtubule-associated proteins 1A/1B light chain 3A [K10435]
Atg4a (107226174): cysteine protease ATG4B isoform X1 [K08342; EC 3.4.22.-]
Atg4b (107218564): cysteine protease ATG4D [K08342; EC 3.4.22.-]
bchs (107220954): WD repeat and FYVE domain-containing protein 3 isoform X2 [K22262]
RpL40 (107226572): ubiquitin-60S ribosomal protein L40 [K02927]
RpS27A (107228114): ubiquitin-40S ribosomal protein S27a [K02977]
Ubi-p63E (107222253): polyubiquitin-A [K08770]
Snap29 (107219636): synaptosomal-associated protein 29 [K08509]
Ykt6 (107220343): synaptobrevin homolog YKT6 [K08516]
Syx7 (107222314): syntaxin-7 [K08488]
Epg5 (107224282): ectopic P granules protein 5 homolog isoform X2 [K23883]
Plekhm1 (107217292): uncharacterized protein LOC107217292 [K23282]
Vps11 (107219411): vacuolar protein sorting-associated protein 11 homolog isoform X1 [K20179]
Vps16A (107226292): vacuolar protein sorting-associated protein 16 homolog [K20180]
dor (107220605): vacuolar protein sorting-associated protein 18 homolog isoform X1 [K20181]
car (107219868): vacuolar protein sorting-associated protein 33A [K20182]
Vps39 (107225231): vam6/Vps39-like protein isoform X1 [K20183]
lt (107221401): vacuolar protein sorting-associated protein 41 homolog isoform X1 [K20184]
Bruce (107224321): baculoviral IAP repeat-containing protein 6 isoform X4 [K10586; EC 2.3.2.23]
Grasp65 (107225049): Golgi reassembly-stacking protein 2 [K26797]
Rab7 (107226284): ras-related protein Rab-7a [K07897; EC 3.6.5.2]
Lamp1 (107226197): lysosome-associated membrane glycoprotein 1 [K06528]
107224066: lysosomal aspartic protease [K01379; EC 3.4.23.5]
107224068: cathepsin D [K01379; EC 3.4.23.5]
107222384: cathepsin L [K01365; EC 3.4.22.15]
107218658: cathepsin L [K01365; EC 3.4.22.15]

[Compounds on the reference map, across all species]
GDP; GTP; Phosphatidylethanolamine; 1-Phosphatidyl-D-myo-inositol; 1-Phosphatidyl-1D-myo-inositol 3-phosphate; Phosphatidylinositol-3,4,5-trisphosphate

[Related pathways]
Protein processing in endoplasmic reticulum; Lysosome; mTOR signaling pathway
